Peptidoglycan biosynthesis in Nonomuraea rubra

Class: Cell wall biogenesis. Proteins placed by automatic annotation (unreviewed entries).

Member: D-alanine--D-alanine ligase (EC 6.3.2.4). Genes: ddl (HD593_001356, A0A7X0NNJ5), ddl (HD593_004465, A0A7X0NU76), ddl (HD593_011710, A0A7X0P7Y5), ddl (HD593_000208, A0A7X0TVM1)
  2 D-alanine + ATP = D-alanyl-D-alanine + ADP + phosphate + H(+) [RHEA:11224]
Member: UDP-N-acetylmuramate dehydrogenase (EC 1.3.1.98). Genes: murB (HD593_010877, A0A7X0U5J1)
  UDP-N-acetyl-alpha-D-muramate + NADP(+) = UDP-N-acetyl-3-O-(1-carboxyvinyl)-alpha-D-glucosamine + NADPH + H(+) [RHEA:12248]
Member: glutamate racemase (EC 5.1.1.3). Genes: murI (HD593_009699, A0A7X0P425)
  L-glutamate = D-glutamate [RHEA:12813]
Member: UDP-N-acetylmuramoyl-L-alanine--D-glutamate ligase (EC 6.3.2.9). Genes: murD (HD593_007635, A0A7X0U2W8)
  UDP-N-acetyl-alpha-D-muramoyl-L-alanine + D-glutamate + ATP = UDP-N-acetyl-alpha-D-muramoyl-L-alanyl-D-glutamate + ADP + phosphate + H(+) [RHEA:16429]
Member: UDP-N-acetylglucosamine 1-carboxyvinyltransferase (EC 2.5.1.7). Genes: murA (HD593_011433, A0A7X0P7B0)
  phosphoenolpyruvate + UDP-N-acetyl-alpha-D-glucosamine = UDP-N-acetyl-3-O-(1-carboxyvinyl)-alpha-D-glucosamine + phosphate [RHEA:18681]
Member: UDP-N-acetylmuramate--L-alanine ligase (EC 6.3.2.8). Genes: murC (HD593_007632, A0A7X0P053)
  UDP-N-acetyl-alpha-D-muramate + L-alanine + ATP = UDP-N-acetyl-alpha-D-muramoyl-L-alanine + ADP + phosphate + H(+) [RHEA:23372]
Member: UDP-N-acetylmuramoyl-L-alanyl-D-glutamate--2,6-diaminopimelate ligase (EC 6.3.2.13). Genes: murE (HD593_007638, A0A7X0P064)
  UDP-N-acetyl-alpha-D-muramoyl-L-alanyl-D-glutamate + meso-2,6-diaminopimelate + ATP = UDP-N-acetyl-alpha-D-muramoyl-L-alanyl-gamma-D-glutamyl-meso-2,6-diaminopimelate + ADP + phosphate + H(+) [RHEA:23676]
Member: UDP-N-acetylmuramoyl-tripeptide--D-alanyl-D-alanine ligase (EC 6.3.2.10). Genes: murF (HD593_004466, A0A7X0NU53), murF (HD593_000209, A0A7X0TVQ9), murF (HD593_007637, A0A7X0U2J4)
  D-alanyl-D-alanine + UDP-N-acetyl-alpha-D-muramoyl-L-alanyl-gamma-D-glutamyl-meso-2,6-diaminopimelate + ATP = UDP-N-acetyl-alpha-D-muramoyl-L-alanyl-gamma-D-glutamyl-meso-2,6-diaminopimeloyl-D-alanyl-D-alanine + ADP + phosphate + H(+) [RHEA:28374]
Member: phospho-N-acetylmuramoyl-pentapeptide-transferase (EC 2.7.8.13). Genes: mraY (HD593_007636, A0A7X0U2K0)
  UDP-N-acetyl-alpha-D-muramoyl-L-alanyl-gamma-D-glutamyl-meso-2,6-diaminopimeloyl-D-alanyl-D-alanine + di-trans,octa-cis-undecaprenyl phosphate = di-trans,octa-cis-undecaprenyl diphospho-N-acetyl-alpha-D-muramoyl-L-alanyl-D-glutamyl-meso-2,6-diaminopimeloyl-D-alanyl-D-alanine + UMP [RHEA:28386]
Member: undecaprenyldiphospho-muramoylpentapeptide beta-N-acetylglucosaminyltransferase (EC 2.4.1.227). Genes: murG (HD593_006810, A0A7X0U229), murG (HD593_007633, A0A7X0U2N2)
  di-trans,octa-cis-undecaprenyl diphospho-N-acetyl-alpha-D-muramoyl-L-alanyl-D-glutamyl-meso-2,6-diaminopimeloyl-D-alanyl-D-alanine + UDP-N-acetyl-alpha-D-glucosamine = di-trans,octa-cis-undecaprenyl diphospho-[N-acetyl-alpha-D-glucosaminyl-(1->4)]-N-acetyl-alpha-D-muramoyl-L-alanyl-D-glutamyl-meso-2,6-diaminopimeloyl-D-alanyl-D-alanine + UDP + H(+) [RHEA:31227]
Member: lipid II isoglutaminyl synthase (glutamine-hydrolyzing) (EC 6.3.5.13); glutaminase (EC 3.5.1.2). Genes: gatD (HD593_010736, A0A7X0P623)
  beta-D-GlcNAc-(1->4)-Mur2Ac(oyl-L-Ala-gamma-D-Glu-L-Lys-D-Ala-D-Ala)-di-trans,octa-cis-undecaprenyl diphosphate + L-glutamine + ATP + H2O = beta-D-GlcNAc-(1->4)-Mur2Ac(oyl-L-Ala-D-isoglutaminyl-L-Lys-D-Ala-D-Ala)-di-trans,octa-cis-undecaprenyl diphosphate + L-glutamate + ADP + phosphate + H(+) [RHEA:57928]
  L-glutamine + H2O = L-glutamate + NH4(+) [RHEA:15889]
Member: lipid II isoglutaminyl synthase (glutamine-hydrolyzing) (EC 6.3.5.13). Genes: murT (HD593_010737, A0A7X0P629)
  beta-D-GlcNAc-(1->4)-Mur2Ac(oyl-L-Ala-gamma-D-Glu-L-Lys-D-Ala-D-Ala)-di-trans,octa-cis-undecaprenyl diphosphate + L-glutamine + ATP + H2O = beta-D-GlcNAc-(1->4)-Mur2Ac(oyl-L-Ala-D-isoglutaminyl-L-Lys-D-Ala-D-Ala)-di-trans,octa-cis-undecaprenyl diphosphate + L-glutamate + ADP + phosphate + H(+) [RHEA:57928]
  beta-D-GlcNAc-(1->4)-Mur2Ac(oyl-L-Ala-gamma-D-O-P-Glu-L-Lys-D-Ala-D-Ala)-di-trans,octa-cis-undecaprenyl diphosphate + NH4(+) = beta-D-GlcNAc-(1->4)-Mur2Ac(oyl-L-Ala-D-isoglutaminyl-L-Lys-D-Ala-D-Ala)-di-trans,octa-cis-undecaprenyl diphosphate + phosphate + H(+) [RHEA:57932]
  beta-D-GlcNAc-(1->4)-Mur2Ac(oyl-L-Ala-gamma-D-Glu-L-Lys-D-Ala-D-Ala)-di-trans,octa-cis-undecaprenyl diphosphate + ATP = beta-D-GlcNAc-(1->4)-Mur2Ac(oyl-L-Ala-gamma-D-O-P-Glu-L-Lys-D-Ala-D-Ala)-di-trans,octa-cis-undecaprenyl diphosphate + ADP [RHEA:59488]
Other members. Genes: HD593_000414 (A0A7X0NLE1), HD593_004687 (A0A7X0NUP1), HD593_005542 (A0A7X0NWA9), HD593_007707 (A0A7X0P0A3), HD593_010113 (A0A7X0P4V3), HD593_010446 (A0A7X0P5U5), murJ (HD593_011718, A0A7X0P7V6), HD593_007801 (A0A7X0U2P4), HD593_008863 (A0A7X0U3U4)
